Organism: Streptomyces katrae. Proteins placed by automatic annotation (unreviewed entries).

Member: 2-phospho-L-lactate transferase (EC 2.7.8.28). Genes: fbiA (VR44_10870, A0A0F4JQ72)
  enolpyruvoyl-2-diphospho-5'-guanosine + 7,8-didemethyl-8-hydroxy-5-deazariboflavin = dehydro coenzyme F420-0 + GMP + H(+) [RHEA:27510]
Member: coenzyme F420-0:L-glutamate ligase (EC 6.3.2.31); coenzyme F420-1:gamma-L-glutamate ligase (EC 6.3.2.34); dehydro coenzyme F420 reductase (EC 1.3.8.17). Genes: fbiB (VR44_10865, A0A0F4JLL4)
  oxidized coenzyme F420-0 + GTP + L-glutamate = oxidized coenzyme F420-1 + GDP + phosphate + H(+) [RHEA:30555]
  oxidized coenzyme F420-1 + GTP + L-glutamate = oxidized coenzyme F420-2 + GDP + phosphate + H(+) [RHEA:30523]
  oxidized coenzyme F420-0 + FMN + H(+) = dehydro coenzyme F420-0 + FMNH2 [RHEA:60360]

Pathway: coenzyme F420 biosynthesis (cofactor biosynthesis) in Streptomyces katrae.
